Terpenoid biosynthesis in Aspergillus bertholletiae

Class: Secondary metabolite biosynthesis. Proteins placed by automatic annotation (unreviewed entries).

Member: 4-hydroxybenzoate polyprenyltransferase (EC 2.5.1.39). Genes: BDV26DRAFT_265405 (A0A5N7B321)
  an all-trans-polyprenyl diphosphate + 4-hydroxybenzoate = a 4-hydroxy-3-(all-trans-polyprenyl)benzoate + diphosphate [RHEA:44504]
Other members. Genes: BDV26DRAFT_299782 (A0A5N7B026)
